Folate biosynthesis - Hydrogenimonas thermophila
KEGG pathway htm00790
Organism: Hydrogenimonas thermophila (Prokaryotes > Bacteria > Campylobacterota > Hydrogenimonas)
Projected from a reference pathway through KEGG orthologs, so not all of it need apply to this organism.
Class: Metabolism > Metabolism of cofactors and vitamins

## PreQ1 biosynthesis, GTP => 7-Aminomethyl-7-deazaguanine (module M00988, complete in this genome)
Step 1: GTP => Formamidopyrimidine nucleoside triphosphate. GTP + H2O <=> Formamidopyrimidine nucleoside triphosphate (R00428, EC 3.5.4.16). Catalysed by GTP cyclohydrolase IA: folE (RZR91_12230); GTP cyclohydrolase I: RZR91_10545.
Step 2: Formamidopyrimidine nucleoside triphosphate => 2,5-Diaminopyrimidine nucleoside triphosphate. Formamidopyrimidine nucleoside triphosphate + H2O <=> 2,5-Diaminopyrimidine nucleoside triphosphate + Formate (R05046, EC 3.5.4.16). Catalysed by GTP cyclohydrolase IA: folE; GTP cyclohydrolase I: RZR91_10545.
Step 3: 2,5-Diaminopyrimidine nucleoside triphosphate <=> 2,5-Diamino-6-(5'-triphosphoryl-3',4'-trihydroxy-2'-oxopentyl)-amino-4-oxopyrimidine (R05048, EC 3.5.4.16). Catalysed by GTP cyclohydrolase IA: folE; GTP cyclohydrolase I: RZR91_10545.
Step 4: 2,5-Diamino-6-(5'-triphosphoryl-3',4'-trihydroxy-2'-oxopentyl)-amino-4-oxopyrimidine => 7,8-Dihydroneopterin 3'-triphosphate. 7,8-Dihydroneopterin 3'-triphosphate + H2O <=> 2,5-Diamino-6-(5'-triphosphoryl-3',4'-trihydroxy-2'-oxopentyl)-amino-4-oxopyrimidine (R04639, EC 3.5.4.16). Catalysed by GTP cyclohydrolase IA: folE; GTP cyclohydrolase I: RZR91_10545.
Step 5: 7,8-Dihydroneopterin 3'-triphosphate => 6-Carboxy-5,6,7,8-tetrahydropterin. 7,8-Dihydroneopterin 3'-triphosphate + H2O <=> 6-Carboxy-5,6,7,8-tetrahydropterin + Acetaldehyde + Triphosphate (R09959, EC 4.1.2.50). Catalysed by 6-pyruvoyltetrahydropterin/6-carboxytetrahydropterin synthase: RZR91_11540.
Step 6: 6-Carboxy-5,6,7,8-tetrahydropterin => 7-Carboxy-7-carbaguanine. 6-Carboxy-5,6,7,8-tetrahydropterin <=> 7-Carboxy-7-carbaguanine + Ammonia (R10002, EC 4.3.99.3). Catalysed by 7-carboxy-7-deazaguanine synthase: RZR91_11545.
Step 7: 7-Carboxy-7-carbaguanine => 7-Cyano-7-carbaguanine. 2 ATP + Ammonia + 7-Carboxy-7-carbaguanine <=> 2 AMP + 2 Diphosphate + 7-Cyano-7-carbaguanine (R09978, EC 6.3.4.20). Catalysed by 7-cyano-7-deazaguanine synthase: queC (RZR91_09150).
Step 8: 7-Cyano-7-carbaguanine => 7-Aminomethyl-7-carbaguanine. 7-Aminomethyl-7-carbaguanine + 2 NADP+ <=> 7-Cyano-7-carbaguanine + 2 NADPH + 2 H+ (R07605, EC 1.7.1.13). Catalysed by 7-cyano-7-deazaguanine reductase: queF (RZR91_00020).

## Molybdenum cofactor biosynthesis, GTP => molybdenum cofactor (module M00880, complete in this genome)
Step 1: GTP => (8S)-3',8-Cyclo-7,8-dihydroguanosine 5'-triphosphate. GTP + S-Adenosyl-L-methionine + Reduced acceptor <=> (8S)-3',8-Cyclo-7,8-dihydroguanosine 5'-triphosphate + 5'-Deoxyadenosine + L-Methionine + Acceptor (R09394, EC 4.1.99.22). Catalysed by GTP 3',8-cyclase: moaA (RZR91_11550).
Step 2: (8S)-3',8-Cyclo-7,8-dihydroguanosine 5'-triphosphate => Precursor Z. (8S)-3',8-Cyclo-7,8-dihydroguanosine 5'-triphosphate + H2O <=> Precursor Z + Diphosphate (R11372, EC 4.6.1.17). Catalysed by cyclic pyranopterin monophosphate synthase: moaC (RZR91_12580).
Step 3: Precursor Z => Molybdopterin. Precursor Z + 2 Thiocarboxy-[sulfur-carrier protein] <=> Molybdopterin + 2 Sulfur-carrier protein (R09395, EC 2.8.1.12). Catalysed by molybdopterin synthase catalytic subunit: RZR91_01130.
Step 4: Molybdopterin => Adenylated molybdopterin. ATP + Molybdopterin <=> Diphosphate + Adenylated molybdopterin (R09726, EC 2.7.7.75). Catalysed by molybdopterin adenylyltransferase: mog (RZR91_08485).
Step 5: Adenylated molybdopterin => Molybdoenzyme molybdenum cofactor. Adenylated molybdopterin + Molybdate <=> Molybdoenzyme molybdenum cofactor + AMP + H2O (R09735, EC 2.10.1.1). Catalysed by molybdopterin molybdotransferase: RZR91_01125, RZR91_11530.

## Tetrahydrofolate biosynthesis, GTP => THF (module M00126, partly present)
Step 1: GTP => Formamidopyrimidine nucleoside triphosphate. Reaction R00428 (folE, RZR91_10545), as in step 1 of module M00988.
Step 2: Formamidopyrimidine nucleoside triphosphate => 2,5-Diaminopyrimidine nucleoside triphosphate. Reaction R05046 (folE, RZR91_10545), as in step 2 of module M00988.
Step 3: 2,5-Diaminopyrimidine nucleoside triphosphate => 2,5-Diamino-6-(5'-triphosphoryl-3',4'-trihydroxy-2'-oxopentyl)-amino-4-oxopyrimidine. Reaction R05048 (folE, RZR91_10545), as in step 3 of module M00988.
Step 4: 2,5-Diamino-6-(5'-triphosphoryl-3',4'-trihydroxy-2'-oxopentyl)-amino-4-oxopyrimidine => 7,8-Dihydroneopterin 3'-triphosphate. Reaction R04639 (folE, RZR91_10545), as in step 4 of module M00988.
Step 5: 7,8-Dihydroneopterin 3'-triphosphate => Dihydroneopterin phosphate. Reaction R04638. No gene is listed for this step.
Step 6: Dihydroneopterin phosphate => 7,8-Dihydroneopterin. Reaction R04621. No gene is listed for this step.
Step 7: 7,8-Dihydroneopterin => 6-(Hydroxymethyl)-7,8-dihydropterin. 7,8-Dihydroneopterin <=> Glycolaldehyde + 6-(Hydroxymethyl)-7,8-dihydropterin (R03504, EC 4.1.2.25). Catalysed by 7,8-dihydroneopterin aldolase/epimerase/oxygenase: RZR91_02320.
Step 8: 6-(Hydroxymethyl)-7,8-dihydropterin => 6-Hydroxymethyl-7,8-dihydropterin diphosphate. ATP + 6-(Hydroxymethyl)-7,8-dihydropterin <=> AMP + 6-Hydroxymethyl-7,8-dihydropterin diphosphate (R03503, EC 2.7.6.3). Catalysed by 2-amino-4-hydroxy-6-hydroxymethyldihydropteridine diphosphokinase: folK (RZR91_02460).
Step 9: From the product of step 7: 6-(Hydroxymethyl)-7,8-dihydropterin => Dihydropteroate. 6-(Hydroxymethyl)-7,8-dihydropterin + 4-Aminobenzoate <=> Dihydropteroate + H2O (R03066, EC 2.5.1.15). Catalysed by dihydropteroate synthase: folP (RZR91_05135).
Step 10: From the product of step 8: 6-Hydroxymethyl-7,8-dihydropterin diphosphate => Dihydropteroate. 6-Hydroxymethyl-7,8-dihydropterin diphosphate + 4-Aminobenzoate <=> Diphosphate + Dihydropteroate (R03067, EC 2.5.1.15). Catalysed by dihydropteroate synthase: folP.
Step 11: Dihydropteroate => Dihydrofolate. ATP + Dihydropteroate + L-Glutamate <=> ADP + Orthophosphate + Dihydrofolate (R02237, EC 6.3.2.12, 6.3.2.17). Catalysed by dihydrofolate synthase / folylpolyglutamate synthase: RZR91_01815.
Step 12: Dihydrofolate <=> Tetrahydrofolate. Reaction R00936 or R00939. No gene is listed for this step.

## Further reactions
  GTP => 2,5-Diamino-6-(5-phospho-D-ribosylamino)pyrimidin-4(3H)-one. GTP + 4 H2O <=> Formate + 2,5-Diamino-6-(5-phospho-D-ribosylamino)pyrimidin-4(3H)-one + 2 Orthophosphate (R00425, EC 3.5.4.25). Catalysed by GTP cyclohydrolase II: ribA (RZR91_10335); 3,4-dihydroxy 2-butanone 4-phosphate synthase / GTP cyclohydrolase II: RZR91_08150.
  7,8-Dihydroneopterin 3'-triphosphate => 6-Pyruvoyltetrahydropterin. 7,8-Dihydroneopterin 3'-triphosphate <=> 6-Pyruvoyltetrahydropterin + Triphosphate (R04286, EC 4.2.3.12). Catalysed by 6-pyruvoyltetrahydropterin/6-carboxytetrahydropterin synthase: RZR91_11540.
  7,8-Dihydroneopterin => 7,8-Dihydroxanthopterin. 7,8-Dihydroneopterin + Oxygen <=> 7,8-Dihydroxanthopterin + Formate + Glycolaldehyde (R11037, EC 1.13.11.81). Catalysed by 7,8-dihydroneopterin aldolase/epimerase/oxygenase: RZR91_02320.
  7,8-Dihydroneopterin <=> 7,8-Dihydromonapterin (R11073, EC 5.1.99.8). Catalysed by 7,8-dihydroneopterin aldolase/epimerase/oxygenase: RZR91_02320.
  Tetrahydrofolate <=> THF-L-glutamate. ATP + Tetrahydrofolate + L-Glutamate <=> ADP + Orthophosphate + THF-L-glutamate (R00942, EC 6.3.2.17). Catalysed by dihydrofolate synthase / folylpolyglutamate synthase: RZR91_01815.
  Molybdoenzyme molybdenum cofactor => Guanylyl molybdenum cofactor. Molybdoenzyme molybdenum cofactor + GTP <=> Guanylyl molybdenum cofactor + Diphosphate (R11581, EC 2.7.7.77). Catalysed by molybdenum cofactor guanylyltransferase: mobA (RZR91_12190).
  Chorismate => 4-Amino-4-deoxychorismate. Chorismate + L-Glutamine <=> 4-Amino-4-deoxychorismate + L-Glutamate (R01716, EC 2.6.1.85). Catalysed by para-aminobenzoate synthetase component I: RZR91_01995.
  4-Amino-4-deoxychorismate => 4-Aminobenzoate. 4-Amino-4-deoxychorismate <=> 4-Aminobenzoate + Pyruvate (R05553, EC 4.1.3.38). Catalysed by 4-amino-4-deoxychorismate lyase: RZR91_01765.
  THF-polyglutamate <=> THF-polyglutamate. ATP + THF-polyglutamate(n) + L-Glutamate <=> ADP + Orthophosphate + THF-polyglutamate(n+1) (R04241, EC 6.3.2.17). Catalysed by dihydrofolate synthase / folylpolyglutamate synthase: RZR91_01815.

## Modules complete in this genome
  Molybdenum cofactor biosynthesis, GTP => molybdenum cofactor (M00880)
  PreQ1 biosynthesis, GTP => 7-Aminomethyl-7-deazaguanine (M00988)
